S-adenosylmethioninamine biosynthesis in Marinobacterium lacunae

Class: Amine and polyamine biosynthesis. Proteins placed by automatic annotation (unreviewed entries).

Sub-pathway: S-adenosylmethioninamine from S-adenosyl-L-methionine
Step 1 of 1: adenosylmethionine decarboxylase (EC 4.1.1.50). Genes: speH (ADIMK_1941, A0A081FZ59)
  S-adenosyl-L-methionine + H(+) = S-adenosyl 3-(methylsulfanyl)propylamine + CO2 [RHEA:15981]
